Proteasome - Pyxicephalus adspersus (African bullfrog)
KEGG pathway pads03050
Organism: Pyxicephalus adspersus (African bullfrog) (Eukaryotes > Animals > Amphibians > Anura)
Projected from a reference pathway through KEGG orthologs, so not all of it need apply to this organism.
Only part of this genome's gene assignments is listed here.
Class: Genetic Information Processing > Folding, sorting and degradation

[Genes]
- PSMA1 (140338236): 20S proteasome subunit alpha 6 [K02725; EC 3.4.25.1]
- PSMA2 (140331277): 20S proteasome subunit alpha 2 [K02726; EC 3.4.25.1]
- PSMA3 (140342694): 20S proteasome subunit alpha 7 [K02727; EC 3.4.25.1]
- PSMA4 (140336351): 20S proteasome subunit alpha 3 [K02728; EC 3.4.25.1]
- PSMA5 (140339166): 20S proteasome subunit alpha 5 [K02729; EC 3.4.25.1]
- PSMA6 (140341820): 20S proteasome subunit alpha 1 [K02730; EC 3.4.25.1]
- PSMA7 (140333067): 20S proteasome subunit alpha 4 [K02731; EC 3.4.25.1]
- PSMB1 (140329201): 20S proteasome subunit beta 6 [K02732; EC 3.4.25.1]
- PSMB2 (140336953): 20S proteasome subunit beta 4 [K02734; EC 3.4.25.1]
- PSMB3 (140325892): 20S proteasome subunit beta 3 [K02735; EC 3.4.25.1]
- PSMB4 (140342402): 20S proteasome subunit beta 7 [K02736; EC 3.4.25.1]
- PSMB5 (140333438): 20S proteasome subunit beta 5 [K02737; EC 3.4.25.1]
- PSMB6 (140322730): 20S proteasome subunit beta 1 [K02738; EC 3.4.25.1]
- 140343443: 20S proteasome subunit beta 2 [K02739; EC 3.4.25.1]
- PSMB7 (140344312): 20S proteasome subunit beta 2 [K02739; EC 3.4.25.1]
- PSMB8 (140343517): 20S proteasome subunit beta 8 [K02740; EC 3.4.25.1]
- PSMB9 (140343284): 20S proteasome subunit beta 9 [K02741; EC 3.4.25.1]
- PSMD2 (140328627): 26S proteasome regulatory subunit N1 [K03028]
- PSMD4 (140342453): 26S proteasome regulatory subunit N10 [K03029]
- PSMD14 (140335540): 26S proteasome regulatory subunit N11 [K03030]
- PSMD8 (140343917): 26S proteasome regulatory subunit N12 [K03031]
- PSMD1 (140329782): 26S proteasome regulatory subunit N2 [K03032]
- PSMD3 (140333274): 26S proteasome regulatory subunit N3 [K03033]
- PSMD12 (140332857): 26S proteasome regulatory subunit N5 [K03035]
- PSMD11 (140333157): 26S proteasome regulatory subunit N6 [K03036]
- PSMD6 (140337217): 26S proteasome regulatory subunit N7 [K03037]
- PSMD7 (140338353): 26S proteasome regulatory subunit N8 [K03038]
- PSMD13 (140337891): 26S proteasome regulatory subunit N9 [K03039]
- PSMC2 (140324111): 26S proteasome regulatory subunit T1 [K03061]
- PSMC1 (140335279): 26S proteasome regulatory subunit T2 [K03062]
- PSMC4 (140340466): 26S proteasome regulatory subunit T3 [K03063]
- PSMC6 (140341875): 26S proteasome regulatory subunit T4 [K03064]
- PSMC3 (140337747): 26S proteasome regulatory subunit T5 [K03065]
- IFNG (140322095): (RefSeq) interferon gamma [K04687]
- ADRM1 (140333061): 26S proteasome regulatory subunit N13 [K06691]
- PSME3 (140325940): proteasome activator subunit 3 (PA28 gamma) [K06698]
- PSME4 (140329889): proteasome activator subunit 4 [K06699]
- PSMF1 (140332983): proteasome inhibitor subunit 1 (PI31) [K06700]
- SEM1 (140331688): 26 proteasome complex subunit DSS1 [K10881]
- 140332652: proteasome subunit beta type-11-like [K11598; EC 3.4.25.1]
